# Starch and sucrose metabolism - Gluconobacter frateurii
KEGG pathway gfa00500
Organism: Gluconobacter frateurii (Prokaryotes > Bacteria > Alphaproteobacteria > Gluconobacter)
The steps and any description are KEGG's general ones. This genome's genes are matched to them by orthology.
Class: Metabolism > Carbohydrate metabolism

Trehalose biosynthesis, D-glucose-1P => trehalose (module M00565, partly present):
(1) D-Glucose 1-phosphate => ADP-glucose. Reaction R00948. No gene is listed for this step.
(2) ADP-glucose => Amylose. ADP-glucose + Amylose <=> ADP + Amylose (R02421, EC 2.4.1.21). Catalysed by starch synthase: glgA (MKW11_07155).
(3) Amylose <=> Starch (R02110, EC 2.4.1.18). Catalysed by 1,4-alpha-glucan branching enzyme: glgB (MKW11_07150).
(4) Starch => Maltodextrin. Starch + n H2O <=> (n+1) Maltodextrin (R11261, EC 3.2.1.68). Catalysed by isoamylase: glgX (MKW11_07160).
(5) Maltodextrin <=> 1-alpha-D-[(1->4)-alpha-D-Glucosyl](n-1)-alpha-D-glucopyranoside. Reaction R01824. No gene is listed for this step.
(6) 1-alpha-D-[(1->4)-alpha-D-Glucosyl](n-1)-alpha-D-glucopyranoside => alpha,alpha-Trehalose. 1-alpha-D-[(1->4)-alpha-D-Glucosyl](n-1)-alpha-D-glucopyranoside + H2O <=> alpha,alpha-Trehalose + Maltodextrin (R11256, EC 3.2.1.141). Catalysed by maltooligosyltrehalose trehalohydrolase: treZ (MKW11_07145).

Glycogen degradation, glycogen => glucose-6P (module M00855, partly present):
(1) Starch => D-Glucose 1-phosphate. Starch + Orthophosphate <=> Amylose + D-Glucose 1-phosphate (R02111, EC 2.4.1.1). Catalysed by glycogen phosphorylase: glgP (MKW11_13590).
(2) D-Glucose 1-phosphate <=> D-Glucose 6-phosphate (R08639, EC 5.4.2.2). Catalysed by phosphoglucomutase: pgm (MKW11_04285).

Further reactions:
D-Glucose 1-phosphate => UDP-glucose. UTP + D-Glucose 1-phosphate <=> Diphosphate + UDP-glucose (R00289, EC 2.7.7.9). Catalysed by UTP--glucose-1-phosphate uridylyltransferase: galU (MKW11_00255).
D-Glucose => D-Glucose 6-phosphate. ATP + D-Glucose <=> ADP + D-Glucose 6-phosphate (R00299, EC 2.7.1.2). Catalysed by glucokinase: glk (MKW11_15165).
D-Glucose 6-phosphate <=> D-Fructose 6-phosphate (R00771, EC 5.3.1.9). Catalysed by transaldolase / glucose-6-phosphate isomerase: MKW11_08755.
UDP-glucose + D-Glucose 6-phosphate => alpha,alpha'-Trehalose 6-phosphate. UDP-glucose + alpha-D-Glucose 6-phosphate <=> UDP + alpha,alpha'-Trehalose 6-phosphate (R02737, EC 2.4.1.15). Catalysed by trehalose 6-phosphate synthase: MKW11_06025.
alpha,alpha'-Trehalose 6-phosphate => alpha,alpha-Trehalose. alpha,alpha'-Trehalose 6-phosphate + H2O <=> alpha,alpha-Trehalose + Orthophosphate (R02778, EC 3.1.3.12). Catalysed by trehalose 6-phosphate phosphatase: otsB (MKW11_06020).
Dextrin => D-Glucose. Dextrin + H2O <=> D-Glucose + Dextrin (R01791, EC 3.2.1.10). Catalysed by oligo-1,6-glucosidase: MKW11_06785.
Sucrose => D-Glucose + D-Fructose. Sucrose + H2O <=> D-Fructose + D-Glucose (R00801, EC 3.2.1.10, 3.2.1.26). Catalysed by oligo-1,6-glucosidase: MKW11_06785; beta-fructofuranosidase: MKW11_10500.
D-Fructose => D-Fructose 6-phosphate. ATP + D-Fructose <=> ADP + D-Fructose 6-phosphate (R00760, EC 2.7.1.4). Catalysed by fructokinase: MKW11_01570.
Sucrose 6-phosphate => D-Fructose + D-Glucose 6-phosphate. Sucrose 6-phosphate + H2O <=> D-Fructose + D-Glucose 6-phosphate (R03921, EC 3.2.1.26). Catalysed by beta-fructofuranosidase: MKW11_10500.
Isomaltose => D-Glucose. Isomaltose + H2O <=> alpha-D-Glucose + D-Glucose (R01718, EC 3.2.1.10). Catalysed by oligo-1,6-glucosidase: MKW11_06785.
Sucrose => Levan + D-Glucose. D-Glucose + Levan <=> Sucrose + Levan (R05140, EC 2.4.1.10). Catalysed by levansucrase: MKW11_04725.
Levan <=> Levanbiose (R11311, EC 3.2.1.65). Catalysed by levanase: MKW11_05385.
